Pathway: Porphyrin metabolism - Methyloraptor flagellatus
KEGG pathway mflg00860
Organism: Methyloraptor flagellatus (Prokaryotes > Bacteria > Alphaproteobacteria > Methyloraptor)
Projected from a reference pathway through KEGG orthologs, so not all of it need apply to this organism.
Only part of this genome's gene assignments is listed here.
Class: Metabolism > Metabolism of cofactors and vitamins

Porphyrins are a group of chemical compounds with the backbone ring structure consisting of four linked pyrrole units. Metal complexes of porphyrins, as well as those of corrinoids with the one-carbon shorter ring structure, play important biological roles. They include iron-containing heme, magnesium-containing chlorophyll, nickel-containing coenzyme F430 and cobalt-containing cobamide (such as vitamin B12 coenzyme) as shown in this map.

Heme biosynthesis, plants and bacteria, glutamate => heme (module M00121, partly present)
1. L-Glutamate => L-Glutamyl-tRNA(Glu). tRNA(Glu) + L-Glutamate + ATP <=> L-Glutamyl-tRNA(Glu) + Diphosphate + AMP (R05578, EC 6.1.1.17). Catalysed by glutamyl-tRNA synthetase: gltX (ABS361_08520), gltX (ABS361_11655).
2. L-Glutamyl-tRNA(Glu) => (S)-4-Amino-5-oxopentanoate. Reaction R04109.
3. (S)-4-Amino-5-oxopentanoate => 5-Aminolevulinate. Reaction R02272.
4. 5-Aminolevulinate => Porphobilinogen. 2 5-Aminolevulinate <=> Porphobilinogen + 2 H2O (R00036, EC 4.2.1.24). Catalysed by porphobilinogen synthase: hemB (ABS361_10470).
5. Porphobilinogen => Hydroxymethylbilane. 4 Porphobilinogen + H2O <=> Hydroxymethylbilane + 4 Ammonia (R00084, EC 2.5.1.61). Catalysed by hydroxymethylbilane synthase: hemC (ABS361_19300).
6. Hydroxymethylbilane => Uroporphyrinogen III. Reaction R03165.
7. Uroporphyrinogen III => Coproporphyrinogen III. Uroporphyrinogen III <=> Coproporphyrinogen III + 4 CO2 (R03197, EC 4.1.1.37). Catalysed by uroporphyrinogen decarboxylase: hemE (ABS361_18800).
8. Coproporphyrinogen III => Protoporphyrinogen IX. Coproporphyrinogen III + Oxygen <=> Protoporphyrinogen IX + 2 CO2 + 2 H2O (R03220, EC 1.3.3.3). Catalysed by coproporphyrinogen III oxidase: hemF (ABS361_01955). Alternatively: Coproporphyrinogen III + 2 S-Adenosyl-L-methionine <=> Protoporphyrinogen IX + 2 CO2 + 2 L-Methionine + 2 5'-Deoxyadenosine (R06895, EC 1.3.98.3). Catalysed by oxygen-independent coproporphyrinogen III oxidase: hemN (ABS361_14335).
9. Protoporphyrinogen IX => Protoporphyrin. Reaction R03222 or R09489 or R12605.
10. Protoporphyrin => Heme. Protoporphyrin + Fe2+ <=> Heme + 2 H+ (R00310, EC 4.98.1.1). Catalysed by protoporphyrin/coproporphyrin ferrochelatase: hemH (ABS361_21895).

Cobalamin biosynthesis, aerobic, uroporphyrinogen III => precorrin 2 => cobyrinate a,c-diamide (module M00925, partly present)
1. Uroporphyrinogen III => Precorrin 2. 2 S-Adenosyl-L-methionine + Uroporphyrinogen III <=> 2 S-Adenosyl-L-homocysteine + Precorrin 2 (R03194, EC 2.1.1.107). Catalysed by uroporphyrin-III C-methyltransferase: cobA (ABS361_19970).
2. Precorrin 2 => Precorrin 3A. S-Adenosyl-L-methionine + Precorrin 2 <=> S-Adenosyl-L-homocysteine + Precorrin 3A + H+ (R03948, EC 2.1.1.130). Catalysed by precorrin-2/cobalt-factor-2 C20-methyltransferase: ABS361_20005.
3. Precorrin 3A => Precorrin 3B. Reaction R05217.
4. Precorrin 3B => Precorrin 4. S-Adenosyl-L-methionine + Precorrin 3B <=> S-Adenosyl-L-homocysteine + Precorrin 4 (R05180, EC 2.1.1.131). Catalysed by precorrin-3B C17-methyltransferase / cobalt-factor III methyltransferase: cobJ (ABS361_20000).
5. Precorrin 4 => Precorrin 5. Reaction R05181.
6. Precorrin 5 => Precorrin 6X. Reaction R05219.
7. Precorrin 6X => Precorrin 6Y. Reaction R05150.
8. Precorrin 6Y => Precorrin 8X. 2 S-Adenosyl-L-methionine + Precorrin 6Y <=> 2 S-Adenosyl-L-homocysteine + Precorrin 8X + CO2 (R05149, EC 2.1.1.132). Catalysed by precorrin-6B C5,15-methyltransferase / cobalt-precorrin-6B C5,C15-methyltransferase: cbiE (ABS361_19990).
9. Precorrin 8X => Hydrogenobyrinate. Reaction R05177.
10. Hydrogenobyrinate => Hydrogenobyrinate a,c diamide. Hydrogenobyrinate + 2 L-Glutamine + 2 ATP + 2 H2O <=> Hydrogenobyrinate a,c diamide + 2 Orthophosphate + 2 L-Glutamate + 2 ADP (R05224, EC 6.3.5.9). Catalysed by cobyrinic acid a,c-diamide synthase: ABS361_19965.
11. Hydrogenobyrinate a,c diamide => Cob(II)yrinate a,c diamide. Hydrogenobyrinate a,c diamide + Cobalt ion + ATP + H2O <=> Cob(II)yrinate a,c diamide + Orthophosphate + ADP + H+ (R05227, EC 6.6.1.2). Catalysed by cobaltochelatase CobN: cobN (ABS361_20030); cobaltochelatase CobS: cobS (ABS361_21055); cobaltochelatase CobT: cobT (ABS361_21050).

Further reactions
- Cobalt-sirohydrochlorin => Cobalt-factor III. Cobalt-sirohydrochlorin + S-Adenosyl-L-methionine <=> Cobalt-factor III + S-Adenosyl-L-homocysteine (R05808, EC 2.1.1.151). Catalysed by precorrin-2/cobalt-factor-2 C20-methyltransferase: ABS361_20005.
- Cobalt-factor III => Cobalt-precorrin 4. S-Adenosyl-L-methionine + Cobalt-factor III + Reduced acceptor <=> S-Adenosyl-L-homocysteine + Cobalt-precorrin 4 + Acceptor (R11580, EC 2.1.1.272). Catalysed by precorrin-3B C17-methyltransferase / cobalt-factor III methyltransferase: cobJ.
- Cobalt-precorrin 5B => Cobalt-precorrin 6. Cobalt-precorrin 5B + S-Adenosyl-L-methionine <=> Cobalt-precorrin 6 + S-Adenosyl-L-homocysteine (R07773, EC 2.1.1.195). Catalysed by cobalt-precorrin-5B (C1)-methyltransferase: ABS361_19975.
- Cobalt-dihydro-precorrin 6 => Cobalt-precorrin 7. Cobalt-dihydro-precorrin 6 + S-Adenosyl-L-methionine <=> Cobalt-precorrin 7 + S-Adenosyl-L-homocysteine + CO2 (R07774, EC 2.1.1.196). Catalysed by precorrin-6B C5,15-methyltransferase / cobalt-precorrin-6B C5,C15-methyltransferase: cbiE.
- Cobalt-precorrin 7 => Cobalt-precorrin 8. Cobalt-precorrin 7 + S-Adenosyl-L-methionine <=> Cobalt-precorrin 8 + S-Adenosyl-L-homocysteine (R07775, EC 2.1.1.289). Catalysed by precorrin-6B C5,15-methyltransferase / cobalt-precorrin-6B C5,C15-methyltransferase: cbiE.
- Cobyrinate => Cob(II)yrinate a,c diamide. Cobyrinate + 2 L-Glutamine + 2 ATP + 2 H2O <=> Cob(II)yrinate a,c diamide + 2 L-Glutamate + 2 ADP + 2 Orthophosphate (R05815, EC 6.3.5.11). Catalysed by cobyrinic acid a,c-diamide synthase: ABS361_19965.
- Cob(II)yrinate a,c diamide => Adenosyl cobyrinate a,c diamide. 2 ATP + 2 Cob(II)yrinate a,c diamide + [Reduced NADPH---hemoprotein reductase] <=> 2 Triphosphate + 2 Adenosyl cobyrinate a,c diamide + [Oxidized NADPH---hemoprotein reductase] (R12184, EC 2.5.1.17). Catalysed by cob(I)alamin adenosyltransferase: cobO (ABS361_20055).
- Adenosyl cobyrinate hexaamide => Adenosyl cobinamide. ATP + Adenosyl cobyrinate hexaamide + (R)-1-Aminopropan-2-ol <=> ADP + Orthophosphate + Adenosyl cobinamide (R07302, EC 6.3.1.10). Catalysed by cobalamin biosynthesis protein CobC: cobD (ABS361_02575); adenosylcobinamide-phosphate synthase: cbiB (ABS361_02580).
- Adenosyl cobyrinate hexaamide => Adenosyl cobinamide phosphate. Adenosyl cobyrinate hexaamide + D-1-Aminopropan-2-ol O-phosphate + ATP <=> Adenosyl cobinamide phosphate + ADP + Orthophosphate (R06529, EC 6.3.1.10). Catalysed by cobalamin biosynthesis protein CobC: cobD; adenosylcobinamide-phosphate synthase: cbiB.
- Dimethylbenzimidazole => N1-(5-Phospho-alpha-D-ribosyl)-5,6-dimethylbenzimidazole. Nicotinate D-ribonucleotide + Dimethylbenzimidazole <=> Nicotinate + N1-(5-Phospho-alpha-D-ribosyl)-5,6-dimethylbenzimidazole + H+ (R04148, EC 2.4.2.21). Catalysed by nicotinate-nucleotide--dimethylbenzimidazole phosphoribosyltransferase: cobT (ABS361_09105).
- Coproporphyrin III => Fe-coproporphyrin III. Fe-coproporphyrin III + 2 H+ <=> Coproporphyrin III + Fe2+ (R11329, EC 4.99.1.9). Catalysed by protoporphyrin/coproporphyrin ferrochelatase: hemH.
- Glycine => 5-Aminolevulinate. Succinyl-CoA + Glycine <=> 5-Aminolevulinate + CoA + CO2 (R00830, EC 2.3.1.37). Catalysed by 5-aminolevulinate synthase: hemA (ABS361_14250).
- Cob(I)yrinate a,c diamide => Adenosyl cobyrinate a,c diamide. Cob(I)yrinate a,c diamide + ATP <=> Adenosyl cobyrinate a,c diamide + Triphosphate (R05220, EC 2.5.1.17). Catalysed by cob(I)alamin adenosyltransferase: cobO.
- Uroporphyrinogen I => Coproporphyrinogen I. Uroporphyrinogen I <=> Coproporphyrinogen I + 4 CO2 (R04972, EC 4.1.1.37). Catalysed by uroporphyrinogen decarboxylase: hemE.
- Fe2+ => Fe3+. Oxygen + 4 Fe2+ + 4 H+ <=> 4 Fe3+ + 2 H2O (R00078, EC 1.16.3.1). Catalysed by bacterioferritin: bfr (ABS361_15270).
- Heme => Biliverdin-IX-delta + Fe2+. Heme + 3 Reduced acceptor + 3 Oxygen <=> Biliverdin-IX-delta + CO + Fe2+ + 3 Acceptor + 3 H2O (R11816, EC 1.14.99.58). Catalysed by heme oxygenase (biliverdin-IX-beta and delta-forming): ABS361_15615.
- Heme => Biliverdin-IX-beta + Fe2+. Heme + 3 Reduced acceptor + 3 Oxygen <=> Biliverdin-IX-beta + CO + Fe2+ + 3 Acceptor + 3 H2O (R11817, EC 1.14.99.58). Catalysed by heme oxygenase (biliverdin-IX-beta and delta-forming): ABS361_15615.
- Cob(I)alamin => Cobamide coenzyme. ATP + Cob(I)alamin <=> Triphosphate + Cobamide coenzyme (R01492, EC 2.5.1.17). Catalysed by cob(I)alamin adenosyltransferase: cobO.
- Cobinamide => Adenosyl cobinamide. ATP + Cobinamide <=> Triphosphate + Adenosyl cobinamide (R07268, EC 2.5.1.17). Catalysed by cob(I)alamin adenosyltransferase: cobO.
